L-tryptophan biosynthesis in Malikia spinosa

Class: Amino-acid biosynthesis. Proteins placed by automatic annotation (unreviewed entries).

Sub-pathway: L-tryptophan from chorismate
Step 1 of 5: anthranilate synthase (EC 4.1.3.27). Genes: trpE (C6P61_10765, A0A2S9KDJ6)
  chorismate + L-glutamine = anthranilate + pyruvate + L-glutamate + H(+) [RHEA:21732]
Step 2 of 5: anthranilate phosphoribosyltransferase (EC 2.4.2.18). Genes: trpD (C6P61_10780, A0A2S9KDM8)
  N-(5-phospho-beta-D-ribosyl)anthranilate + diphosphate = 5-phospho-alpha-D-ribose 1-diphosphate + anthranilate [RHEA:11768]
Step 3 of 5: phosphoribosylanthranilate isomerase (EC 5.3.1.24). Genes: trpF (C6P61_05360, A0A2S9KH14)
  N-(5-phospho-beta-D-ribosyl)anthranilate = 1-(2-carboxyphenylamino)-1-deoxy-D-ribulose 5-phosphate [RHEA:21540]
Step 4 of 5: indole-3-glycerol-phosphate synthase (EC 4.1.1.48). Genes: trpC (C6P61_10785, A0A2S9KDT4)
  1-(2-carboxyphenylamino)-1-deoxy-D-ribulose 5-phosphate + H(+) = (1S,2R)-1-C-(indol-3-yl)glycerol 3-phosphate + CO2 + H2O [RHEA:23476]
Step 5 of 5: tryptophan synthase (EC 4.2.1.20). Genes: trpA (C6P61_05350, A0A2S9KH00), trpB (C6P61_05355, A0A2S9KH15)
  (1S,2R)-1-C-(indol-3-yl)glycerol 3-phosphate + L-serine = D-glyceraldehyde 3-phosphate + L-tryptophan + H2O [RHEA:10532]
